One subsystem of EMBL GEMs Thermodesulfobacterium geofontis OPF15, a genome-scale metabolic model of Thermodesulfobacterium geofontis OPF15: 46 reactions and 1 gene.
The model file names no subsystems; reactions are grouped by the subsystem or pathway that their identifiers have in BiGG, VMH, KEGG or MetaCyc, so a group may be only a fragment of its pathway.

reaction | equation | compartment | EC | gene rule | PMID
Acetate transport via diffusion (extracellular to periplasm) | Acetate [extracellular space] <=> Acetate [periplasm] | several | - | WP_013909217.1 | -
Alpha-ketoglutarate transport via diffusion (extracellular to periplasm) | 2-Oxoglutarate [extracellular space] <=> 2-Oxoglutarate [periplasm] | several | - | - | -
Butyrate transport via diffusion (extracellular to periplasm) | Butyrate (n-C4:0) [extracellular space] <=> Butyrate (n-C4:0) [periplasm] | several | - | WP_013909217.1 | -
Calcium (Ca+2) transport via diffusion (extracellular to periplasm) | Calcium [extracellular space] <=> Calcium [periplasm] | several | 3.6.3.8 | WP_013909217.1 | -
Chloride (Cl-1) transport via diffusion (extracellular to periplasm) | Chloride [extracellular space] <=> Chloride [periplasm] | several | - | WP_013909217.1 | -
CMP transport via diffusion (extracellular to periplasm) | CMP [extracellular space] <=> CMP [periplasm] | several | - | - | -
CO2 transport via diffusion (extracellular to periplasm) | CO2 [extracellular space] <=> CO2 [periplasm] | several | - | WP_013909217.1 | -
Cobalt (Co+2) transport via diffusion (extracellular to periplasm) | Co2+ [extracellular space] <=> Co2+ [periplasm] | several | - | WP_013909217.1 | -
Copper (Cu+2) transport via diffusion (extracellular to periplasm) | Cu2+ [extracellular space] <=> Cu2+ [periplasm] | several | - | WP_013909217.1 | -
D-Alanine transport via diffusion (extracellular to periplasm) | D-Alanine [extracellular space] <=> D-Alanine [periplasm] | several | - | - | -
Ethanol transport via diffusion (extracellular to periplasm) | Ethanol [extracellular space] <=> Ethanol [periplasm] | several | - | WP_013909217.1 | -
Iron (II) transport via diffusion (extracellular to periplasm) | Fe2+ [extracellular space] <=> Fe2+ [periplasm] | several | - | WP_013909217.1 | -
Iron (III) transport via diffusion (extracellular to periplasm) | Fe3+ [extracellular space] <=> Fe3+ [periplasm] | several | - | WP_013909217.1 | -
Formate transport via diffusion (extracellular to periplasm) | Formate [extracellular space] <=> Formate [periplasm] | several | - | WP_013909217.1 | -
Glycero-3-phosphoethanolamine transport via diffusion (extracellular to periplasm) | Sn-Glycero-3-phosphoethanolamine [extracellular space] <=> Sn-Glycero-3-phosphoethanolamine [periplasm] | several | - | - | -
D-glucuronat transport via diffusion (extracellular to periplasm) | D-Glucuronate [extracellular space] <=> D-Glucuronate [periplasm] | several | - | WP_013909217.1 | -
Glycine betaine transport via diffusion (extracellular to periplasm) | Glycine betaine [extracellular space] <=> Glycine betaine [periplasm] | several | - | - | -
Glycolate transport via diffusion (extracellular to periplasm) | Glycolate [extracellular space] <=> Glycolate [periplasm] | several | - | - | -
Glycerol transport via diffusion (extracellular to periplasm) | Glycerol [extracellular space] <=> Glycerol [periplasm] | several | - | WP_013909217.1 | -
H2O transport via diffusion (extracellular to periplasm) | H2O [extracellular space] <=> H2O [periplasm] | several | - | WP_013909217.1 (can also be spontaneous) | -
H2s transport via diffusion (extracellular to periplasm) | Hydrogen sulfide [extracellular space] <=> Hydrogen sulfide [periplasm] | several | - | - | -
Hydrogen transport via diffusion (extracellular to periplasm) | H2 [extracellular space] <=> H2 [periplasm] | several | - | WP_013909217.1 | -
Proton transport via diffusion (extracellular to periplasm) | H+ [extracellular space] <=> H+ [periplasm] | several | - | WP_013909217.1 | -
Hypoxanthine transport via diffusion (extracellular to periplasm) | Hypoxanthine [extracellular space] <=> Hypoxanthine [periplasm] | several | - | WP_013909217.1 | -
L-isoleucine transport via diffusion (extracellular to periplasm) | L-Isoleucine [extracellular space] <=> L-Isoleucine [periplasm] | several | - | WP_013909217.1 | -
Potassium transport via diffusion (extracellular to periplasm) | Potassium [extracellular space] <=> Potassium [periplasm] | several | - | WP_013909217.1 | -
L-leucine transport via diffusion (extracellular to periplasm) | L-Leucine [extracellular space] <=> L-Leucine [periplasm] | several | - | WP_013909217.1 | -
L-lactate transport via diffusion (extracellular to periplasm) | L-Lactate [extracellular space] <=> L-Lactate [periplasm] | several | - | - | -
Methanol transport via diffusion (extracellular to periplasm) | Methanol [extracellular space] <=> Methanol [periplasm] | several | - | WP_013909217.1 | -
Magnesium (Mg+2) transport via diffusion (extracellular to periplasm) | Magnesium [extracellular space] <=> Magnesium [periplasm] | several | - | WP_013909217.1 | -
Manganese (Mn+2) transport via diffusion (extracellular to periplasm) | Mn2+ [extracellular space] <=> Mn2+ [periplasm] | several | - | WP_013909217.1 | -
Molybdate transport via diffusion (extracellular to periplasm) | Molybdate [extracellular space] <=> Molybdate [periplasm] | several | - | WP_013909217.1 | -
Nitrious oxide transport via diffusion (extracellular to periplasm) | Nitrous oxide [extracellular space] <=> Nitrous oxide [periplasm] | several | - | - | -
Sodium transport via diffusion (extracellular to periplasm) | Sodium [extracellular space] <=> Sodium [periplasm] | several | - | WP_013909217.1 | -
Ammonia transport via diffusion (extracellular to periplasm) | Ammonium [extracellular space] <=> Ammonium [periplasm] | several | - | WP_013909217.1 (can also be spontaneous) | -
Nickel transport via diffusion (extracellular to periplasm) | Nickel [extracellular space] <=> Nickel [periplasm] | several | - | WP_013909217.1 | -
Nitrite transport via diffusion (extracellular to periplasm) | Nitrite [extracellular space] <=> Nitrite [periplasm] | several | - | WP_013909217.1 | -
Nitrate transport via diffusion (extracellular to periplasm) | Nitrate [extracellular space] <=> Nitrate [periplasm] | several | - | WP_013909217.1 | -
Phosphate transport via diffusion (extracellular to periplasm) | Phosphate [extracellular space] <=> Phosphate [periplasm] | several | - | WP_013909217.1 | -
Propionate transport via diffusion | Propionate (n-C3:0) [extracellular space] <=> Propionate (n-C3:0) [periplasm] | several | - | WP_013909217.1 | -
Pyruvate transport via diffusion (extracellular to periplasm) | Pyruvate [extracellular space] <=> Pyruvate [periplasm] | several | - | WP_013909217.1 | -
Sulfite transport via diffusion (extracellular to periplasm) | Sulfite [extracellular space] <=> Sulfite [periplasm] | several | - | WP_013909217.1 | -
Sulfate transport via diffusion (extracellular to periplasm) | Sulfate [extracellular space] <=> Sulfate [periplasm] | several | - | WP_013909217.1 | -
Thiosulfate transport via diffusion (extracellular to periplasm) | Thiosulfate [extracellular space] <=> Thiosulfate [periplasm] | several | - | WP_013909217.1 | -
L-valine transport via diffusion (extracellular to periplasm) | L-Valine [extracellular space] <=> L-Valine [periplasm] | several | - | WP_013909217.1 | -
Zinc (Zn+2) transport via diffusion (extracellular to periplasm) | Zinc [extracellular space] <=> Zinc [periplasm] | several | - | WP_013909217.1 | -

Subsystem: Transport, Outer Membrane Porin